# RNA polymerase - Papilio machaon (common yellow swallowtail)
KEGG pathway pmac03020
Organism: Papilio machaon (common yellow swallowtail) (Eukaryotes > Animals > Insects > Lepidoptera)
Projected from a reference pathway through KEGG orthologs, so not all of it need apply to this organism.
Class: Genetic Information Processing > Transcription

Genes
RpII140 (106713319): DNA-directed RNA polymerase II subunit RPB2 [K03010; EC 2.7.7.6]
RpII215 (106709044): DNA-directed RNA polymerase II subunit RPB1 [K03006; EC 2.7.7.6]
106715190: uncharacterized protein LOC106715190 [K03006; EC 2.7.7.6]
RpII33 (106721559): DNA-directed RNA polymerase II subunit RPB3 [K03011]
Rpb11 (106720146): DNA-directed RNA polymerase II subunit RPB11 [K03008]
Polr2D (106717879): DNA-directed RNA polymerase II 16 kDa polypeptide [K03012]
Rpb7 (106712065): DNA-directed RNA polymerase II subunit RPB7 [K03015]
RpII15 (106711998): DNA-directed RNA polymerase II subunit RPB9 [K03017]
Polr2M (106720680): DNA-directed RNA polymerase II subunit GRINL1A [K21987]
RpIII128 (106720387): DNA-directed RNA polymerase III subunit RPC2 [K03021; EC 2.7.7.6]
Polr3A (106708613): DNA-directed RNA polymerase III subunit RPC1 [K03018; EC 2.7.7.6]
l(2)37Cg (106715690): probable DNA-directed RNA polymerases I and III subunit RPAC2 [K03020]
Polr1C (106721567): DNA-directed RNA polymerases I and III subunit RPAC1 isoform X1 [K03027]
Polr3C (106711115): DNA-directed RNA polymerase III subunit RPC3 [K03023]
RpIIIC53 (106710301): uncharacterized protein LOC106710301 [K03026]
Polr3E (106717532): DNA-directed RNA polymerase III subunit RPC5 [K14721]
Polr3F (106721545): probable DNA-directed RNA polymerase III subunit RPC6 [K03025]
Polr3G (106711654): DNA-directed RNA polymerase III subunit RPC7-like [K03024]
Polr3H (106711667): DNA-directed RNA polymerase III subunit RPC8 isoform X1 [K03022]
Polr3I (106720653): DNA-directed RNA polymerase III subunit RPC9 [K25304]
Polr3K (106712997): DNA-directed RNA polymerase III subunit RPC10 [K03019]
RpI135 (106719273): DNA-directed RNA polymerase I subunit RPA2 [K03002; EC 2.7.7.6]
RpI1 (106709218): DNA-directed RNA polymerase I subunit RPA1 [K02999; EC 2.7.7.6]
RpI12 (106709951): DNA-directed RNA polymerase I subunit RPA12 [K03000]
Polr1F (106718092): DNA-directed RNA polymerase I subunit RPA43 [K03004]
Polr1E (106718765): DNA-directed RNA polymerase I subunit RPA49 [K03005]
Rpb5 (106716578): DNA-directed RNA polymerases I, II, and III subunit RPABC1 [K03013]
RpII18 (106715448): DNA-directed RNA polymerases I, II, and III subunit RPABC2 [K03014]
Rpb8 (106713416): DNA-directed RNA polymerases I, II, and III subunit RPABC3 [K03016]
Rpb12 (106717598): DNA-directed RNA polymerases I, II, and III subunit RPABC4 [K03009]
Rpb10 (106715327): DNA-directed RNA polymerases I, II, and III subunit RPABC5 [K03007]
